Dimethylallyl diphosphate biosynthesis in Starkeya nomas

Class: Isoprenoid biosynthesis. Proteins placed by automatic annotation (unreviewed entries).

Sub-pathway: dimethylallyl diphosphate from (2E)-4-hydroxy-3-methylbutenyl diphosphate
Step 1 of 1: 4-hydroxy-3-methylbut-2-enyl diphosphate reductase (EC 1.17.7.4). Genes: ispH (STARVERO_03107, A0A5S9PJR2)
  dimethylallyl diphosphate + 2 oxidized [2Fe-2S]-[ferredoxin] + H2O = (2E)-4-hydroxy-3-methylbut-2-enyl diphosphate + 2 reduced [2Fe-2S]-[ferredoxin] + 2 H(+) [RHEA:24825]
  isopentenyl diphosphate + 2 oxidized [2Fe-2S]-[ferredoxin] + H2O = (2E)-4-hydroxy-3-methylbut-2-enyl diphosphate + 2 reduced [2Fe-2S]-[ferredoxin] + 2 H(+) [RHEA:24488]
